EMBL GEMs Hymenobacter gelipurpurascens DSM 11116: Histidine metabolism
Organism: Hymenobacter gelipurpurascens DSM 11116
15 reactions and 16 genes.
The model file names no subsystems; reactions are grouped by the subsystem or pathway that their identifiers have in BiGG, VMH, KEGG or MetaCyc, so a group may be only a fragment of its pathway.

1. Allantoate amidinohydrolase  reversible (ALLTAHr), EC 3.5.3.4
   Allantoate + H2O <=> (-)-Ureidoglycolate + Urea  (cytosol)
   Genes: WP_088842240.1

2. Phosphoribosylpyrophosphate synthetase (PRPPS), EC 2.7.6.1
   ATP + Alpha-D-Ribose 5-phosphate <=> AMP + H+ + 5-Phospho-alpha-D-ribose 1-diphosphate  (cytosol)
   Genes: WP_088843377.1

3. ATP phosphoribosyltransferase (ATPPRT), EC 2.4.2.17
   ATP + 5-Phospho-alpha-D-ribose 1-diphosphate => Diphosphate + 1-(5-Phosphoribosyl)-ATP  (cytosol)
   Genes: WP_088843660.1

4. Phosphoribosyl-ATP pyrophosphatase (PRATPP), EC 3.6.1.31
   H2O + 1-(5-Phosphoribosyl)-ATP => H+ + Diphosphate + 1-(5-Phosphoribosyl)-AMP  (cytosol)
   Genes: WP_088842106.1

5. Phosphoribosyl-AMP cyclohydrolase (PRAMPC), EC 3.5.4.19
   H2O + 1-(5-Phosphoribosyl)-AMP => 1-(5-Phosphoribosyl)-5-[(5-phosphoribosylamino)methylideneamino]imidazole-4-carboxamide  (cytosol)
   Genes: WP_088842106.1

6. 1-(5-phosphoribosyl)-5-[(5-phosphoribosylamino)methylideneamino)imidazole-4-carboxamide isomerase (PRMICI), EC 5.3.1.16
   1-(5-Phosphoribosyl)-5-[(5-phosphoribosylamino)methylideneamino]imidazole-4-carboxamide <=> 5-[(5-phospho-1-deoxyribulos-1-ylamino)methylideneamino]-1-(5-phosphoribosyl)imidazole-4-carboxamide  (cytosol)
   Genes: WP_088842108.1

7. Imidazole-glycerol-3-phosphate synthase (IG3PS), EC 4.1.3.-
   L-Glutamine + 5-[(5-phospho-1-deoxyribulos-1-ylamino)methylideneamino]-1-(5-phosphoribosyl)imidazole-4-carboxamide => 5-Amino-1-(5-Phospho-D-ribosyl)imidazole-4-carboxamide + D-erythro-1-(Imidazol-4-yl)glycerol 3-phosphate + L-Glutamate + H+  (cytosol)
   Genes: WP_088842107.1

8. Imidazoleglycerol-phosphate dehydratase (IGPDH), EC 4.2.1.19
   D-erythro-1-(Imidazol-4-yl)glycerol 3-phosphate => H2O + 3-(Imidazol-4-yl)-2-oxopropyl phosphate  (cytosol)
   Genes: WP_088842110.1

9. Histidinol-phosphate transaminase (HSTPT), EC 2.6.1.9
   L-Glutamate + 3-(Imidazol-4-yl)-2-oxopropyl phosphate => 2-Oxoglutarate + L-Histidinol phosphate  (cytosol)
   Genes: WP_088842111.1

10. Histidinol-phosphatase (HISTP), EC 3.1.3.15
   H2O + L-Histidinol phosphate => L-Histidinol + Phosphate  (cytosol)
   Genes: WP_088842110.1 or WP_088844895.1

11. Histidinol dehydrogenase (HISTD), EC 1.1.1.23
   H2O + L-Histidinol + 2 NAD+ => 3 H+ + L-Histidine + 2 NADH  (cytosol)
   Genes: WP_088842112.1

12. Histidase r (HISDr), EC 4.3.1.3
   L-Histidine => Ammonium + Urocanate  (cytosol)
   Genes: WP_088842469.1

13. Urocanase (URCN), EC 4.2.1.49
   H2O + Urocanate => 4-Imidazolone-5-propanoate  (cytosol)
   Genes: WP_088843705.1

14. Imidazolonepropionase (IZPN), EC 3.5.2.7
   H2O + 4-Imidazolone-5-propanoate => H+ + N-Formimidoyl-L-glutamate  (cytosol)
   Genes: WP_088842739.1 or WP_088843153.1

15. Formimidoylglutamase (FGLU), EC 3.5.3.8
   H+ + H2O + N-Formimidoyl-L-glutamate => L-Glutamate + Formamide  (cytosol)
   Genes: WP_088842764.1 or WP_088845433.1